Calvin-Benson-Bassham cycle

Organism: Camellia sinensis
Source: TeaCyc enzyme list, placed on PMN pathways by enzyme name (computationally predicted pathway/genome database)

Reaction steps:
1. glycerone phosphate + D-glyceraldehyde 3-phosphate <=> β-D-fructofuranose 1,6-bisphosphate (EC 4.1.2.13; F16ALDOLASE-RXN)
   enzyme: fructose-bisphosphate aldolase, encoded by CSS0024901, CSS0007205, CSS0028383, CSS0031505, CSS0012679, CSS0031899, CSS0036693, CSS0037862, CSS0037988, CSS0038080
   follows step 9
2. β-D-fructofuranose 1,6-bisphosphate + H2O => β-D-fructofuranose 6-phosphate + phosphate (EC 3.1.3.11; F16BDEPHOS-RXN; location: periplasm (sensu Gram-negative Bacteria), cytosol)
   enzyme: fructose-1,6-bisphosphatase, encoded by CSS0041036, CSS0041919, CSS0042699, CSS0027484, CSS0009735, CSS0010930, CSS0010949, CSS0030665, CSS0033979
3. β-D-fructofuranose 6-phosphate + D-glyceraldehyde 3-phosphate <=> D-erythrose 4-phosphate + D-xylulose 5-phosphate (EC 2.2.1.1; 2TRANSKETO-RXN)
   enzyme: transketolase, encoded by CSS0023997, CSS0011294, CSS0012627, CSS0019185
4. D-xylulose 5-phosphate <=> D-ribulose 5-phosphate (EC 5.1.3.1; RIBULP3EPIM-RXN)
   enzyme: ribulose-phosphate 3-epimerase, encoded by CSS0002529, CSS0027332, CSS0013884, CSS0047408, CSS0016834
   follows step 12
5. D-ribulose 5-phosphate + ATP => H+ + D-ribulose-1,5-bisphosphate + ADP (EC 2.7.1.19; PHOSPHORIBULOKINASE-RXN)
   enzyme: phosphoribulokinase, encoded by CSS0041235, CSS0008149, CSS0032391, CSS0016333
   follows step 13
6. D-ribulose-1,5-bisphosphate + CO2 + H2O => 2 3-phospho-D-glycerate + 2 H+ (EC 4.1.1.39; RIBULOSE-BISPHOSPHATE-CARBOXYLASE-RXN)
   enzyme: ribulose bisphosphate carboxylase, encoded by CSS0020155, CSS0042222, CSS0024931, CSS0028701, CSS0015687
7. 3-phospho-D-glycerate + ATP <=> 3-phospho-D-glyceroyl phosphate + ADP (EC 2.7.2.3; PHOSGLYPHOS-RXN)
   enzyme: phosphoglycerate kinase, encoded by CSS0003368, CSS0004914, CSS0006742, CSS0009901, CSS0031407, CSS0031762, CSS0045093, CSS0013350, CSS0033452, CSS0046019, CSS0046607, CSS0036422, CSS0037282, CSS0016993
8. 3-phospho-D-glyceroyl phosphate + NADPH + H+ => D-glyceraldehyde 3-phosphate + phosphate + NADP+ (EC 1.2.1.13; 1.2.1.13-RXN)
   enzyme: glyceraldehyde-3-phosphate dehydrogenase, encoded by CSS0043619, CSS0022957, CSS0023562, CSS0000856, CSS0023920, CSS0001753, CSS0002062, CSS0007620, CSS0027832, CSS0028943, CSS0032053, CSS0032823, CSS0033284, CSS0034881, CSS0050274, CSS0016228
9. D-glyceraldehyde 3-phosphate <=> glycerone phosphate (EC 5.3.1.1; TRIOSEPISOMERIZATION-RXN)
   enzyme: triose-phosphate isomerase, encoded by CSS0020373, CSS0000332, CSS0001105, CSS0046841, CSS0047152, CSS0047862
10. D-sedoheptulose 1,7-bisphosphate <=> glycerone phosphate + D-erythrose 4-phosphate (EC 4.1.2.13; SEDOBISALDOL-RXN)
   no enzyme is linked to this step in the database
11. H2O + D-sedoheptulose 1,7-bisphosphate => D-sedoheptulose 7-phosphate + phosphate (EC 3.1.3.37; SEDOHEPTULOSE-BISPHOSPHATASE-RXN)
   enzyme: sedoheptulose bisphosphatase, encoded by CSS0041794, CSS0032234, CSS0038355, CSS0038881
12. D-sedoheptulose 7-phosphate + D-glyceraldehyde 3-phosphate <=> D-ribose 5-phosphate + D-xylulose 5-phosphate (EC 2.2.1.1; 1TRANSKETO-RXN)
   enzyme: transketolase, encoded by CSS0023997, CSS0011294, CSS0012627, CSS0019185
13. D-ribose 5-phosphate <=> D-ribulose 5-phosphate (EC 5.3.1.6; RIB5PISOM-RXN)
   enzyme: ribose-5-phosphate isomerase, encoded by CSS0019604, CSS0021335, CSS0023575, CSS0000531, CSS0024772, CSS0007044, CSS0007807, CSS0046492, CSS0047717

Genes (86): CSS0024901, CSS0007205, CSS0028383, CSS0031505, CSS0012679, CSS0031899, CSS0036693, CSS0037862, CSS0037988, CSS0038080, CSS0041036, CSS0041919, CSS0042699, CSS0027484, CSS0009735, CSS0010930, CSS0010949, CSS0030665, CSS0033979, CSS0023997, CSS0011294, CSS0012627, CSS0019185, CSS0002529, CSS0027332, CSS0013884, CSS0047408, CSS0016834, CSS0041235, CSS0008149, CSS0032391, CSS0016333, CSS0020155, CSS0042222, CSS0024931, CSS0028701, CSS0015687, CSS0003368, CSS0004914, CSS0006742, CSS0009901, CSS0031407, CSS0031762, CSS0045093, CSS0013350, CSS0033452, CSS0046019, CSS0046607, CSS0036422, CSS0037282, CSS0016993, CSS0043619, CSS0022957, CSS0023562, CSS0000856, CSS0023920, CSS0001753, CSS0002062, CSS0007620, CSS0027832, CSS0028943, CSS0032053, CSS0032823, CSS0033284, CSS0034881, CSS0050274, CSS0016228, CSS0020373, CSS0000332, CSS0001105, CSS0046841, CSS0047152, CSS0047862, CSS0041794, CSS0032234, CSS0038355, CSS0038881, CSS0019604, CSS0021335, CSS0023575, CSS0000531, CSS0024772, CSS0007044, CSS0007807, CSS0046492, CSS0047717

Identifier: CALVIN-PWY
Synonyms: photosynthetic dark reactions; photosynthetic CO2 fixation; reductive pentose phosphate pathway; Calvin cycle; photosynthesis - dark reaction; carbon fixation; Calvin-Benson cycle
Pathway class: Autotrophic CO2 Fixation; Sugar Biosynthesis
Part of: oxygenic photosynthesis
Evidence in the reference record: computational

Summary (from the reference record of this pathway):
General Information: Rubisco (ribulose bisphosphate carboxylase/oxygenase) is a bifunctional enzyme that catalyzes both the carboxylation and oxygenation of D-ribulose-1,5-bisphosphate (RuBP). The carboxylation process is generally known as CO2 fixation (this pathway) whereas the oxygenation process is known as photorespiration (photorespiration). This pathway is the only pathway in plants that can catalyze the net fixation of CO2. Indeed, globally through the action of the metabolic process, three molecules CO2 are combined along with one Pi into a three-carbon sugar phosphate (D-glyceraldehyde 3-phosphate and glycerone phosphate, which interconvert and are also known as triose-P). This cycle occurs in the stroma of the chloroplasts. It is composed of 13 reactions catalyzed by 11 enzymes. The pathway has three distinct phases: (i) one of the major steps of the pathway is the carboxylation of RuBP by Rubisco into two molecules of 3-phospho-D-glycerate; (ii) the reduction of 3-phospho-D-glycerate into triose-P; and (iii) the regeneration of the primary acceptor RuBP. As a result, it takes three turns of the cycle to generate one net molecule of triose-P. This triose-P can have several fates: it can be used (i) to generate more RuBP (five turns of the cycle will generate an additional RuBP molecule if triose-P is reinvested); (ii) to produce starch in the chloroplast (see starch biosynthesis); (iii) to produce sucrose (see PWYQT-4428); or (iv) to be converted into 3-phospho-D-glycerate, thereby generating ATP and reductant [NAD(P)H] (Note: the latter two conversions occur in the cytosol and require triose-P to be exported from the chloroplast via the phosphate translocator in exchange from Pi from the cytosol). The Calvin cycle has many regulatory points of control, some of which are reviewed in. Three factors will be noted here that determine the rate of cycling of the pathway: (i) the rate of utilization of triose-P for the synthesis of carbohydrates and other compounds, (ii) light by way of the electron transport at the level of the redox regulation by the thioredoxin system, the modulation of enzymatic activity by NADPH and ATP, and changes in stromal pH and Mg2+; and (iii) the regulation of Rubisco by CO2 (of which the regulation by CPDQT-10 is an element; see CA1P biosynthesis).
